Organism: Acinetobacter ursingii ANC 3649. Proteins placed by automatic annotation (unreviewed entries).

Sub-pathway: IMP from 5-formamido-1-(5-phospho-D-ribosyl)imidazole-4-carboxamide
Step 1 of 1: IMP cyclohydrolase (EC 3.5.4.10); phosphoribosylaminoimidazolecarboxamide formyltransferase (EC 2.1.2.3). Genes: purH (F942_02086, N9C1A6)
  IMP + H2O = 5-formamido-1-(5-phospho-D-ribosyl)imidazole-4-carboxamide [RHEA:18445]
  (6R)-10-formyltetrahydrofolate + 5-amino-1-(5-phospho-beta-D-ribosyl)imidazole-4-carboxamide = 5-formamido-1-(5-phospho-D-ribosyl)imidazole-4-carboxamide + (6S)-5,6,7,8-tetrahydrofolate [RHEA:22192]

Sub-pathway: N(1)-(5-phospho-D-ribosyl)glycinamide from 5-phospho-alpha-D-ribose 1-diphosphate
Step 1 of 2: amidophosphoribosyltransferase (EC 2.4.2.14). Genes: purF (F942_02561, N9BZM6)
  5-phospho-beta-D-ribosylamine + L-glutamate + diphosphate = 5-phospho-alpha-D-ribose 1-diphosphate + L-glutamine + H2O [RHEA:14905]
Step 2 of 2: phosphoribosylamine--glycine ligase (EC 6.3.4.13). Genes: purD (F942_02085, N9DEW3)
  5-phospho-beta-D-ribosylamine + glycine + ATP = N(1)-(5-phospho-beta-D-ribosyl)glycinamide + ADP + phosphate + H(+) [RHEA:17453]

Sub-pathway: N(2)-formyl-N(1)-(5-phospho-D-ribosyl)glycinamide from N(1)-(5-phospho-D-ribosyl)glycinamide (10-formyl THF route)
Step 1 of 1: phosphoribosylglycinamide formyltransferase 1 (EC 2.1.2.2). Genes: purN (F942_01513, N9C1Q3)
  N(1)-(5-phospho-beta-D-ribosyl)glycinamide + (6R)-10-formyltetrahydrofolate = N(2)-formyl-N(1)-(5-phospho-beta-D-ribosyl)glycinamide + (6S)-5,6,7,8-tetrahydrofolate + H(+) [RHEA:15053]

Sub-pathway: N(2)-formyl-N(1)-(5-phospho-D-ribosyl)glycinamide from N(1)-(5-phospho-D-ribosyl)glycinamide (formate route)
Step 1 of 1: phosphoribosylglycinamide formyltransferase 2 (EC 6.3.1.21). Genes: purT (F942_01983, N9C121)
  N(1)-(5-phospho-beta-D-ribosyl)glycinamide + formate + ATP = N(2)-formyl-N(1)-(5-phospho-beta-D-ribosyl)glycinamide + ADP + phosphate + H(+) [RHEA:24829]

Sub-pathway: 5-amino-1-(5-phospho-D-ribosyl)imidazole from N(2)-formyl-N(1)-(5-phospho-D-ribosyl)glycinamide
Step 1 of 2: phosphoribosylformylglycinamidine synthase (EC 6.3.5.3). Genes: purL (F942_01940, N9DFA8)
  N(2)-formyl-N(1)-(5-phospho-beta-D-ribosyl)glycinamide + L-glutamine + ATP + H2O = 2-formamido-N(1)-(5-O-phospho-beta-D-ribosyl)acetamidine + L-glutamate + ADP + phosphate + H(+) [RHEA:17129]
Step 2 of 2: phosphoribosylformylglycinamidine cyclo-ligase (EC 6.3.3.1). Genes: purM (F942_01514, N9DGY8)
  2-formamido-N(1)-(5-O-phospho-beta-D-ribosyl)acetamidine + ATP = 5-amino-1-(5-phospho-beta-D-ribosyl)imidazole + ADP + phosphate + H(+) [RHEA:23032]

Sub-pathway: 5-amino-1-(5-phospho-D-ribosyl)imidazole-4-carboxylate from 5-amino-1-(5-phospho-D-ribosyl)imidazole (N5-CAIR route)
Step 1 of 2: 5-(carboxyamino)imidazole ribonucleotide synthase (EC 6.3.4.18). Genes: purK (F942_03096, N9BXH6)
  5-amino-1-(5-phospho-beta-D-ribosyl)imidazole + hydrogencarbonate + ATP = 5-carboxyamino-1-(5-phospho-D-ribosyl)imidazole + ADP + phosphate + 2 H(+) [RHEA:19317]
Step 2 of 2: 5-(carboxyamino)imidazole ribonucleotide mutase (EC 5.4.99.18). Genes: purE (F942_03095, N9BYD5)
  5-carboxyamino-1-(5-phospho-D-ribosyl)imidazole + H(+) = 5-amino-1-(5-phospho-D-ribosyl)imidazole-4-carboxylate [RHEA:13193]

Sub-pathway: 5-amino-1-(5-phospho-D-ribosyl)imidazole-4-carboxamide from 5-amino-1-(5-phospho-D-ribosyl)imidazole-4-carboxylate
Step 1 of 2: phosphoribosylaminoimidazolesuccinocarboxamide synthase (EC 6.3.2.6). Genes: purC (F942_03155, N9BXZ7)
  5-amino-1-(5-phospho-D-ribosyl)imidazole-4-carboxylate + L-aspartate + ATP = (2S)-2-[5-amino-1-(5-phospho-beta-D-ribosyl)imidazole-4-carboxamido]succinate + ADP + phosphate + 2 H(+) [RHEA:22628]
Step 2 of 2: adenylosuccinate lyase (EC 4.3.2.2). Genes: F942_02611 (N9BZS2)
  N(6)-(1,2-dicarboxyethyl)-AMP = fumarate + AMP [RHEA:16853]
  (2S)-2-[5-amino-1-(5-phospho-beta-D-ribosyl)imidazole-4-carboxamido]succinate = 5-amino-1-(5-phospho-beta-D-ribosyl)imidazole-4-carboxamide + fumarate [RHEA:23920]

Sub-pathway: formate from 10-formyl-5,6,7,8-tetrahydrofolate
Step 1 of 1: formyltetrahydrofolate deformylase (EC 3.5.1.10). Genes: purU (F942_00388, N9C5V8), purU (F942_03605, N9DAY4)
  (6R)-10-formyltetrahydrofolate + H2O = (6S)-5,6,7,8-tetrahydrofolate + formate + H(+) [RHEA:19833]

Pathway: IMP biosynthesis via de novo pathway (purine metabolism) in Acinetobacter ursingii ANC 3649.
